# Arginine and proline metabolism - Pseudarthrobacter sulfonivorans
KEGG pathway psul00330
Organism: Pseudarthrobacter sulfonivorans (Prokaryotes > Bacteria > Actinomycetota > Pseudarthrobacter)
The steps and any description are KEGG's general ones. This genome's genes are matched to them by orthology.
Class: Metabolism > Amino acid metabolism

Proline biosynthesis, glutamate => proline (module M00015, complete in this genome):
(1) L-Glutamate => L-Glutamyl 5-phosphate. ATP + L-Glutamate <=> ADP + L-Glutamyl 5-phosphate (R00239, EC 2.7.2.11). Catalysed by glutamate 5-kinase: AU252_20040.
(2) L-Glutamyl 5-phosphate => L-Glutamate 5-semialdehyde. L-Glutamate 5-semialdehyde + Orthophosphate + NADP+ <=> L-Glutamyl 5-phosphate + NADPH + H+ (R03313, EC 1.2.1.41). Catalysed by glutamate-5-semialdehyde dehydrogenase: AU252_20045.
(3) L-Glutamate 5-semialdehyde <=> (S)-1-Pyrroline-5-carboxylate. L-Glutamate 5-semialdehyde <=> (S)-1-Pyrroline-5-carboxylate + H2O (R03314). Non-enzymatic.
(4) (S)-1-Pyrroline-5-carboxylate <=> L-Proline. L-Proline + NADP+ <=> (S)-1-Pyrroline-5-carboxylate + NADPH + H+ (R01251, EC 1.5.1.2). Catalysed by pyrroline-5-carboxylate reductase: AU252_14565.

Proline degradation, proline => glutamate (module M00970, complete in this genome):
(1) L-Proline => (S)-1-Pyrroline-5-carboxylate. L-Proline + Quinone <=> (S)-1-Pyrroline-5-carboxylate + Hydroquinone (R01253, EC 1.5.5.2). Catalysed by RHH-type transcriptional regulator, proline utilization regulon repressor / proline dehydrogenase / delta 1-pyrroline-5-carboxylate dehydrogenase: AU252_11615.
(2) (S)-1-Pyrroline-5-carboxylate <=> L-Glutamate 5-semialdehyde. L-Glutamate 5-semialdehyde <=> (S)-1-Pyrroline-5-carboxylate + H2O (R03314). Non-enzymatic.
(3) L-Glutamate 5-semialdehyde => L-Glutamate. L-Glutamate 5-semialdehyde + NADP+ + H2O <=> L-Glutamate + NADPH + H+ (R13148, EC 1.2.1.88). Catalysed by RHH-type transcriptional regulator, proline utilization regulon repressor / proline dehydrogenase / delta 1-pyrroline-5-carboxylate dehydrogenase: AU252_11615.

Further reactions:
- N4-Acetylaminobutanal => 4-Acetamidobutanoate. N4-Acetylaminobutanal + NAD+ + H2O <=> 4-Acetamidobutanoate + NADH + H+ (R05050, EC 1.2.1.3). Catalysed by aldehyde dehydrogenase (NAD+): AU252_01465, AU252_01555, AU252_12555.
- (S)-1-Pyrroline-5-carboxylate <=> L-Proline. L-Proline + NAD+ <=> (S)-1-Pyrroline-5-carboxylate + NADH + H+ (R01248, EC 1.5.1.2). Catalysed by pyrroline-5-carboxylate reductase: AU252_14565.
- L-Arginine => L-Ornithine. L-Arginine + H2O <=> L-Ornithine + Urea (R00551, EC 3.5.3.1). Catalysed by arginase: AU252_14065.
- 4-Guanidinobutanamide => 4-Guanidinobutanoate. 4-Guanidinobutanamide + H2O <=> 4-Guanidinobutanoate + Ammonia (R03180, EC 3.5.1.4). Catalysed by amidase: AU252_09045.
- Agmatine => N-Carbamoylputrescine. Agmatine + H2O <=> N-Carbamoylputrescine + Ammonia (R01416, EC 3.5.3.12). Catalysed by agmatine deiminase: AU252_06340, AU252_13115.
- N-Carbamoylputrescine => Putrescine. N-Carbamoylputrescine + H2O <=> Putrescine + CO2 + Ammonia (R01152, EC 3.5.1.53). Catalysed by N-carbamoylputrescine amidase: AU252_13110.
- Putrescine => 4-Aminobutyraldehyde. Putrescine + Oxygen + H2O <=> 4-Aminobutyraldehyde + Ammonia + Hydrogen peroxide (R01151, EC 1.4.3.10). Catalysed by putrescine oxidase: AU252_10185.
- 4-Aminobutyraldehyde => 4-Aminobutanoate. 4-Aminobutyraldehyde + NADP+ + H2O <=> 4-Aminobutanoate + NADPH + H+ (R01986, EC 1.2.1.3). Catalysed by aldehyde dehydrogenase (NAD+): AU252_01465, AU252_01555, AU252_12555.
- 4-Aminobutyraldehyde => 4-Aminobutanoate. 4-Aminobutyraldehyde + NAD+ + H2O <=> 4-Aminobutanoate + NADH + H+ (R02549, EC 1.2.1.3). Catalysed by aldehyde dehydrogenase (NAD+): AU252_01465, AU252_01555, AU252_12555.
- Creatinine <=> Creatine. Creatinine + H2O <=> Creatine (R01884, EC 3.5.2.10). Catalysed by creatinine amidohydrolase: AU252_06430.
- N-Methylhydantoin <=> N-Carbamoylsarcosine. ATP + N-Methylhydantoin + 2 H2O <=> ADP + Orthophosphate + N-Carbamoylsarcosine (R03187, EC 3.5.2.14). Catalysed by N-methylhydantoinase A: AU252_06395; N-methylhydantoinase B: AU252_06400.
- L-Glutamate 5-semialdehyde => L-Glutamate. L-Glutamate 5-semialdehyde + NAD+ + H2O <=> L-Glutamate + NADH + H+ (R00245, EC 1.2.1.88). Catalysed by RHH-type transcriptional regulator, proline utilization regulon repressor / proline dehydrogenase / delta 1-pyrroline-5-carboxylate dehydrogenase: AU252_11615.
- (S)-1-Pyrroline-5-carboxylate => L-Glutamate. (S)-1-Pyrroline-5-carboxylate + NAD+ + 2 H2O <=> L-Glutamate + NADH + H+ (R00707, EC 1.2.1.88). Catalysed by RHH-type transcriptional regulator, proline utilization regulon repressor / proline dehydrogenase / delta 1-pyrroline-5-carboxylate dehydrogenase: AU252_11615.
- L-1-Pyrroline-3-hydroxy-5-carboxylate => Hydroxyproline. Hydroxyproline + NAD+ <=> L-1-Pyrroline-3-hydroxy-5-carboxylate + NADH + H+ (R03291, EC 1.5.1.2). Catalysed by pyrroline-5-carboxylate reductase: AU252_14565.
- L-1-Pyrroline-3-hydroxy-5-carboxylate => Hydroxyproline. Hydroxyproline + NADP+ <=> L-1-Pyrroline-3-hydroxy-5-carboxylate + NADPH + H+ (R03293, EC 1.5.1.2). Catalysed by pyrroline-5-carboxylate reductase: AU252_14565.
- L-4-Hydroxyglutamate semialdehyde => L-erythro-4-Hydroxyglutamate. L-erythro-4-Hydroxyglutamate + NADH + H+ <=> L-4-Hydroxyglutamate semialdehyde + NAD+ + H2O (R05051, EC 1.2.1.88). Catalysed by RHH-type transcriptional regulator, proline utilization regulon repressor / proline dehydrogenase / delta 1-pyrroline-5-carboxylate dehydrogenase: AU252_11615.
- L-erythro-4-Hydroxyglutamate => (4R)-4-Hydroxy-2-oxoglutarate. L-erythro-4-Hydroxyglutamate + 2-Oxoglutarate <=> (4R)-4-Hydroxy-2-oxoglutarate + L-Glutamate (R05052, EC 2.6.1.1). Catalysed by aspartate aminotransferase: AU252_03265, AU252_16745; aspartate aminotransferase: AU252_20480.
- L-1-Pyrroline-3-hydroxy-5-carboxylate => L-erythro-4-Hydroxyglutamate. L-1-Pyrroline-3-hydroxy-5-carboxylate + NAD+ + 2 H2O <=> L-erythro-4-Hydroxyglutamate + NADH + H+ (R04444, EC 1.2.1.88). Catalysed by RHH-type transcriptional regulator, proline utilization regulon repressor / proline dehydrogenase / delta 1-pyrroline-5-carboxylate dehydrogenase: AU252_11615.
- L-1-Pyrroline-3-hydroxy-5-carboxylate => L-erythro-4-Hydroxyglutamate. L-1-Pyrroline-3-hydroxy-5-carboxylate + NADP+ + 2 H2O <=> L-erythro-4-Hydroxyglutamate + NADPH + H+ (R04445, EC 1.2.1.88). Catalysed by RHH-type transcriptional regulator, proline utilization regulon repressor / proline dehydrogenase / delta 1-pyrroline-5-carboxylate dehydrogenase: AU252_11615.
- D-Proline => 1-Pyrroline-2-carboxylate. D-Proline + Oxygen <=> 1-Pyrroline-2-carboxylate + Hydrogen peroxide (R02894, EC 1.4.3.3). Catalysed by D-amino-acid oxidase: AU252_09265, AU252_13920.

Other genes on the map:
- AU252_05860: agmatinase [K25365; EC 3.5.3.7, 3.5.3.10]

Modules complete in this genome:
- Proline biosynthesis, glutamate => proline (M00015)
- Proline degradation, proline => glutamate (M00970)
